# Phosphotransferase system (PTS) - Sporosarcina pasteurii
KEGG pathway spae02060
Organism: Sporosarcina pasteurii (Prokaryotes > Bacteria > Bacilli > Sporosarcina)
The steps and any description are KEGG's general ones. This genome's genes are matched to them by orthology.
Only part of this genome's gene assignments is listed here.
Class: Environmental Information Processing > Membrane transport

## Interactions and regulation (reference wiring, genes placed by orthology)
- pfkB is linked to beta-D-Fructose 1,6-bisphosphate (relation type not given).
- N-Acetyl-D-glucosamine is linked to E2C16_08025 [nagE] (relation type not given).
- E2C16_08025 [nagE] is linked to N-Acetyl-D-glucosamine 6-phosphate (relation type not given).
- D-Glucose/D-Glucoside is linked to E2C16_05010 [ptsG] (relation type not given).
- E2C16_05010 [ptsG] is linked to D-Glucose 6-phosphate (relation type not given).

## Genes
- pfkB (E2C16_10840): 1-phosphofructokinase [K00882; EC 2.7.1.56]
- E2C16_10835: PTS fructose transporter subunit IIA [K02770; EC 2.7.1.202]
- E2C16_08025: PTS glucose transporter subunit IIBC [K02804; EC 2.7.1.193]
- ptsP (E2C16_10120): phosphoenolpyruvate--protein phosphotransferase [K08483; EC 2.7.3.9]
- E2C16_05010: PTS glucose transporter subunit IICBA [K20118; EC 2.7.1.199]
